A KEGG organism pathway
Organism: Neisseria zoodegmatis (Prokaryotes > Bacteria > Betaproteobacteria > Neisseria)
Projected from a reference pathway through KEGG orthologs, so not all of it need apply to this organism.

Reactions
- Selenate => Adenylyl selenate. ATP + Selenate <=> Diphosphate + Adenylyl selenate (R04929, EC 2.7.7.4). Catalysed by sulfate adenylyltransferase subunit 1: cysN (SAMEA4504057_1162); sulfate adenylyltransferase subunit 2: cysD (SAMEA4504057_1987).
- Selenohomocysteine => L-Selenomethionine. Selenohomocysteine + 5-Methyltetrahydropteroyltri-L-glutamate <=> L-Selenomethionine + Tetrahydropteroyltri-L-glutamate (R09365, EC 2.1.1.14). Catalysed by 5-methyltetrahydropteroyltriglutamate--homocysteine methyltransferase: metE (SAMEA4504057_0504).
- L-Selenomethionine => Selenomethionyl-tRNA(Met). ATP + L-Selenomethionine + tRNA(Met) <=> AMP + Diphosphate + Selenomethionyl-tRNA(Met) (R04773, EC 6.1.1.10). Catalysed by methionyl-tRNA synthetase: metG (SAMEA4504057_0527).
- Selenite => Hydrogen selenide. Hydrogen selenide + 3 NADP+ + 3 H2O <=> Selenite + 3 NADPH + 5 H+ (R03596, EC 1.8.1.9). Catalysed by thioredoxin reductase (NADPH): trxB (SAMEA4504057_1356).
- Methylselenic acid => Methaneselenol. 2 NADPH + 2 H+ + Methylselenic acid <=> 2 NADP+ + 2 H2O + Methaneselenol (R09372, EC 1.8.1.9). Catalysed by thioredoxin reductase (NADPH): trxB.

This pathway is Selenocompound metabolism - Neisseria zoodegmatis.
KEGG pathway nzo00450
Class: Metabolism > Metabolism of other amino acids
